L-proline biosynthesis in Nocardioides agri

Class: Amino-acid biosynthesis. Proteins placed by automatic annotation (unreviewed entries).

Sub-pathway: L-glutamate 5-semialdehyde from L-glutamate
Step 1 of 2: glutamate 5-kinase (EC 2.7.2.11). Genes: proB (GON03_05005, A0A6L6XMP9)
  L-glutamate + ATP = L-glutamyl 5-phosphate + ADP [RHEA:14877]
Step 2 of 2: glutamate-5-semialdehyde dehydrogenase (EC 1.2.1.41). Genes: proA (GON03_00770, A0A6L6XPZ2)
  L-glutamate 5-semialdehyde + phosphate + NADP(+) = L-glutamyl 5-phosphate + NADPH + H(+) [RHEA:19541]

Sub-pathway: L-proline from L-glutamate 5-semialdehyde
Step 1 of 1: pyrroline-5-carboxylate reductase (EC 1.5.1.2). Genes: proC (GON03_14775, A0A6L6XTW6)
  L-proline + NAD(+) = (S)-1-pyrroline-5-carboxylate + NADH + 2 H(+) [RHEA:14105]
  L-proline + NADP(+) = (S)-1-pyrroline-5-carboxylate + NADPH + 2 H(+) [RHEA:14109]

Not placed at a step:
Other members. Genes: rocD (GON03_14185, A0A6L6XSZ8)
